# Flatulence

Organism: Mus musculus
Source: Rat Genome Database disease ontology annotations
Evidence codes: ISO sequence orthology

Production or presence of gas in the gastrointestinal tract which may be expelled through the anus.

Genes annotated directly (1):
- Clcn5 (chloride channel, voltage-sensitive 5): ISO from ClinVar

Identifier: DOID:9001533
Synonyms: Flatus
Parent terms: is a Digestive Signs and Symptoms
